# Protein translocation > chloroplast > thylakoid membrane SRP insertion system > SRP43-SRP54 transit complex > component cpSRP43

Organism: Spirodela polyrhiza
Source: MapMan bin assignment (MapMan store resource 545)

Genes assigned to this bin (1):
- spipo11g0039100

Identifier: 23.1.7.3.1
Parent bin: Protein translocation > chloroplast > thylakoid membrane SRP insertion system > SRP43-SRP54 transit complex
